# 9130008F23Rik
Organism: Mus musculus (translated from human by orthology)
Identifier: Q9D2Z6

Regulation collected from pathway and interaction resources:
1. Ar (Androgen receptor) regulates transcription of 9130008F23Rik [HTRIdb; PMID 20610535]